MapMan bin: Protein biosynthesis > ribosome biogenesis > small ribosomal subunit (SSU) > SSU proteome > component RPS25
Species: Physcomitrium patens
Database: MapMan bin assignment (PLAZA 5.0)
Identifier: 17.1.3.1.26
Parent bin: Protein biosynthesis > ribosome biogenesis > small ribosomal subunit (SSU) > SSU proteome

Genes assigned to this bin (4):
LOC112294059, LOC112291861, LOC112295417, Pp3c1_25330
